A KEGG organism pathway
Organism: Methanobacterium formicicum BRM9 (Prokaryotes > Archaea > Methanobacteriota > Methanobacterium)
The steps and any description are KEGG's general ones. This genome's genes are matched to them by orthology.

Reaction sequence 1:
1) GTP => (8S)-3',8-Cyclo-7,8-dihydroguanosine 5'-triphosphate. GTP + S-Adenosyl-L-methionine + Reduced acceptor <=> (8S)-3',8-Cyclo-7,8-dihydroguanosine 5'-triphosphate + 5'-Deoxyadenosine + L-Methionine + Acceptor (R09394, EC 4.1.99.22). Catalysed by GTP 3',8-cyclase: mobA1 (BRM9_0171).
2) (8S)-3',8-Cyclo-7,8-dihydroguanosine 5'-triphosphate => Precursor Z. (8S)-3',8-Cyclo-7,8-dihydroguanosine 5'-triphosphate + H2O <=> Precursor Z + Diphosphate (R11372, EC 4.6.1.17). Catalysed by cyclic pyranopterin monophosphate synthase: moaC (BRM9_1471).
3) Precursor Z => Molybdopterin. Precursor Z + 2 Thiocarboxy-[sulfur-carrier protein] <=> Molybdopterin + 2 Sulfur-carrier protein (R09395, EC 2.8.1.12). Catalysed by molybdopterin synthase catalytic subunit: moaE (BRM9_1089).
4) Molybdopterin => Adenylated molybdopterin. ATP + Molybdopterin <=> Diphosphate + Adenylated molybdopterin (R09726, EC 2.7.7.75). Catalysed by molybdopterin adenylyltransferase: moaB (BRM9_0513).
5) Adenylated molybdopterin => Molybdoenzyme molybdenum cofactor. Adenylated molybdopterin + Molybdate <=> Molybdoenzyme molybdenum cofactor + AMP + H2O (R09735, EC 2.10.1.1). Catalysed by molybdopterin molybdotransferase: moeA2 (BRM9_2317).

Further reactions:
* 7,8-Dihydroneopterin => 6-(Hydroxymethyl)-7,8-dihydropterin. 7,8-Dihydroneopterin <=> Glycolaldehyde + 6-(Hydroxymethyl)-7,8-dihydropterin (R03504, EC 4.1.2.25). Catalysed by dihydroneopterin aldolase: BRM9_2086.
* 6-(Hydroxymethyl)-7,8-dihydropterin => 6-Hydroxymethyl-7,8-dihydropterin diphosphate. ATP + 6-(Hydroxymethyl)-7,8-dihydropterin <=> AMP + 6-Hydroxymethyl-7,8-dihydropterin diphosphate (R03503, EC 2.7.6.3). Catalysed by 2-amino-4-hydroxy-6-hydroxymethyldihydropteridine diphosphokinase: BRM9_0690.
* 7,8-Dihydroneopterin 3'-triphosphate => 6-Carboxy-5,6,7,8-tetrahydropterin. 7,8-Dihydroneopterin 3'-triphosphate + H2O <=> 6-Carboxy-5,6,7,8-tetrahydropterin + Acetaldehyde + Triphosphate (R09959, EC 4.1.2.50). Catalysed by 6-pyruvoyltetrahydropterin/6-carboxytetrahydropterin synthase: queD (BRM9_0264).
* 6-Carboxy-5,6,7,8-tetrahydropterin => 7-Carboxy-7-carbaguanine. 6-Carboxy-5,6,7,8-tetrahydropterin <=> 7-Carboxy-7-carbaguanine + Ammonia (R10002, EC 4.3.99.3). Catalysed by 7-carboxy-7-deazaguanine synthase: queE (BRM9_0265).
* 7-Carboxy-7-carbaguanine => 7-Cyano-7-carbaguanine. 2 ATP + Ammonia + 7-Carboxy-7-carbaguanine <=> 2 AMP + 2 Diphosphate + 7-Cyano-7-carbaguanine (R09978, EC 6.3.4.20). Catalysed by 7-cyano-7-deazaguanine synthase: queC (BRM9_0889).
* 7,8-Dihydroneopterin 3'-triphosphate => 6-Pyruvoyltetrahydropterin. 7,8-Dihydroneopterin 3'-triphosphate <=> 6-Pyruvoyltetrahydropterin + Triphosphate (R04286, EC 4.2.3.12). Catalysed by 6-pyruvoyltetrahydropterin/6-carboxytetrahydropterin synthase: queD.
* GTP => 7,8-Dihydroneopterin 2',3'-cyclic phosphate. GTP + H2O <=> 7,8-Dihydroneopterin 2',3'-cyclic phosphate + Formate + Diphosphate (R10348, EC 3.5.4.39). Catalysed by GTP cyclohydrolase IV: mptA (BRM9_0972).
* 4-(beta-D-Ribofuranosyl)aniline 5'-phosphate + 6-Hydroxymethyl-7,8-dihydropterin diphosphate => N-[(7,8-Dihydropterin-6-yl)methyl]-4-(beta-D-ribofuranosyl)aniline 5'-phosphate. 6-Hydroxymethyl-7,8-dihydropterin diphosphate + 4-(beta-D-Ribofuranosyl)aniline 5'-phosphate <=> N-[(7,8-Dihydropterin-6-yl)methyl]-4-(beta-D-ribofuranosyl)aniline 5'-phosphate + Diphosphate (R10339, EC 2.5.1.105). Catalysed by 7,8-dihydropterin-6-yl-methyl-4-(beta-D-ribofuranosyl)aminobenzene 5'-phosphate synthase: BRM9_1578, BRM9_1964.
* Molybdoenzyme molybdenum cofactor => Guanylyl molybdenum cofactor. Molybdoenzyme molybdenum cofactor + GTP <=> Guanylyl molybdenum cofactor + Diphosphate (R11581, EC 2.7.7.77). Catalysed by molybdenum cofactor guanylyltransferase: mobA2 (BRM9_1095).
* Molybdoenzyme molybdenum cofactor => Cytidylyl molybdenum cofactor. Molybdoenzyme molybdenum cofactor + CTP <=> Cytidylyl molybdenum cofactor + Diphosphate (R11582, EC 2.7.7.76). Catalysed by molybdenum cofactor cytidylyltransferase: BRM9_1831.
* 7,8-Dihydromethanopterin => 5,6,7,8-Tetrahydromethanopterin. 5,6,7,8-Tetrahydromethanopterin + Acceptor <=> 7,8-Dihydromethanopterin + Reduced acceptor (R10802, EC 1.5.99.15). Catalysed by dihydromethanopterin reductase (acceptor): afpA3 (BRM9_2301).
* 5-Phospho-alpha-D-ribose 1-diphosphate + 4-Hydroxybenzoate => 4-(beta-D-Ribofuranosyl)phenol 5'-phosphate. 5-Phospho-alpha-D-ribose 1-diphosphate + 4-Hydroxybenzoate <=> 4-(beta-D-Ribofuranosyl)phenol 5'-phosphate + CO2 + Diphosphate (R11102, EC 2.4.2.54). Catalysed by beta-ribofuranosylaminobenzene 5'-phosphate synthase: mptG (BRM9_1500).

Name of this pathway: Folate biosynthesis - Methanobacterium formicicum BRM9
KEGG pathway mfc00790
Class: Metabolism > Metabolism of cofactors and vitamins

Modules complete in this genome:
* Molybdenum cofactor biosynthesis, GTP => molybdenum cofactor (M00880)
